AGORA2 Lactobacillus versmoldensis DSM 14857 KCTC 3814: Valine, leucine, and isoleucine metabolism
Organism: Lactobacillus versmoldensis DSM 14857 KCTC 3814
25 reactions and 15 genes.
Reactions are grouped by the subsystem they have in other AGORA2 strains.

- (R)-2,3-Dihydroxy-3-methylpentanoate + NADP+ ⇌ (R)-3-Hydroxy-3-methyl-2-oxopentanoate + H+ + NADPH in the cytoplasm. (R)-2,3-Dihydroxy-3-methylpentanoate:NADP+ oxidoreductase (EC 1.1.1.86), encoded by FC27_RS04750. MetaNetX MNXR83171.
- (S)-2-Aceto-2-hydroxybutanoate ⇌ (R)-3-Hydroxy-3-methyl-2-oxopentanoate in the cytoplasm. (S)-2-Aceto-2-hydroxybutanoate isomerase (EC 1.1.1.86, 5.4.99.3), encoded by FC27_RS04750. MetaNetX MNXR76597.
- 2 isobutyryl-CoA(4-) + O2 → 2 2-Methylprop-2-enoyl-CoA + 2 H2O in the cytoplasm. acyl-CoA dehydrogenase (Isobutiryl-CoA) (EC 1.3.8.1), encoded by FC27_RS05310. MetaNetX MNXR428.
- (R)-2,3-Dihydroxy-3-methylbutanoate → 3-methyl-2-oxobutanoate + H2O in the cytoplasm. dihydroxy-acid dehydratase (2,3-dihydroxy-3-methylbutanoate) (EC 4.2.1.9), encoded by FC27_RS04760. MetaNetX MNXR68691.
- 3-Carboxy-3-hydroxy-4-methylpentanoate + CoA + H+ ⇌ 3-methyl-2-oxobutanoate + Acetyl-CoA + H2O in the cytoplasm. 3-methyl-2-oxobutanoate synthase (EC 2.3.3.13, 4.1.3.12), encoded by FC27_RS09555. MetaNetX MNXR3135.
- 2-Oxoglutarate + L-valine ⇌ 3-methyl-2-oxobutanoate + L-glutamate in the cytoplasm. Valine Transaminase (EC 2.6.1.42, 2.6.1.6), encoded by FC27_RS04520. KEGG R01214; MetaNetX MNXR96230.
- 2-Oxoglutarate + L-isoleucine ⇌ 3-methyl-2-oxopentanoate + L-glutamate in the cytoplasm. Isoleucine Transaminase (EC 2.6.1.42), encoded by FC27_RS04520. Rhea 24804; KEGG R02199; MetaNetX MNXR96228.
- 3-methyl-2-oxopentanoate + CoA + NAD+ → 2-methylbutanoyl-CoA(4-) + CO2 + NADH in the cytoplasm. 2-oxoisovalerate dehydrogenase (acylating; 3-methyl-2-oxopentanoate) (EC 1.2.1.25), no gene assigned. MetaNetX MNXR79602.
- 2 2-methylbutanoyl-CoA(4-) + O2 → 2 2-methylcrotonoyl-CoA(4-) + 2 H2O in the cytoplasm. (S)-2-methylbutanoyl-CoA:oxygen 2,3-oxidoreductase (EC 1.3.8.1), encoded by FC27_RS05310. MetaNetX MNXR79601.
- 2-Oxoglutarate + L-leucine ⇌ 4-methyl-2-oxopentanoate + L-glutamate in the cytoplasm. Leucine Transaminase (EC 2.6.1.42, 2.6.1.6, 2.6.1.67), encoded by FC27_RS04520. Rhea 18324; KEGG R01090; MetaNetX MNXR96229.
- 4-methyl-2-oxopentanoate + CoA + NAD+ ⇌ CO2 + Isovaleryl-CoA + NADH in the cytoplasm. 2-oxoisovalerate dehydrogenase (acylating; 4-methyl-2-oxopentaoate) (EC 1.2.1.25), no gene assigned. MetaNetX MNXR3955.
- (R)-2,3-Dihydroxy-3-methylpentanoate → 3-methyl-2-oxopentanoate + H2O in the cytoplasm. Dihydroxy-acid dehydratase (2,3-dihydroxy-3-methylpentanoate) (EC 4.2.1.9), encoded by FC27_RS04760. MetaNetX MNXR79704.
- 3-hydroxy-2-methylpropanoate + NAD+ → 2-methyl-3-oxopropanoate + H+ + NADH in the cytoplasm. 3 hydroxyisobutyrate dehydrogenase (EC 1.1.1.31), encoded by FC27_RS02290. MetaNetX MNXR2960.
- 3-Carboxy-2-hydroxy-4-methylpentanoate + NAD+ ⇌ 3-Carboxy-4-methyl-2-oxopentanoate + H+ + NADH in the cytoplasm. 3-isopropylmalate dehydrogenase (EC 1.1.1.85), encoded by FC27_RS09550. MetaNetX MNXR3132.
- 3-Carboxy-2-hydroxy-4-methylpentanoate ⇌ 2-Isopropylmaleate + H2O in the cytoplasm. 3-isopropylmalate dehydratase (EC 4.2.1.33), encoded by FC27_RS09540 or FC27_RS09545 or (FC27_RS09540 and FC27_RS09545). MetaNetX MNXR3134.
- 2-Isopropylmaleate + H2O ⇌ 3-Carboxy-3-hydroxy-4-methylpentanoate in the cytoplasm. 2-isopropylmalate hydratase (EC 4.2.1.33), encoded by FC27_RS09540 or FC27_RS09545 or (FC27_RS09540 and FC27_RS09545). MetaNetX MNXR3133.
- (R)-2,3-Dihydroxy-3-methylbutanoate + NADP+ ⇌ (S)-2-Acetolactate + H+ + NADPH in the cytoplasm. ketol-acid reductoisomerase (2,3-dihydroxy-3-methylbutanoate) (EC 1.1.1.86), encoded by FC27_RS04750. MetaNetX MNXR69294.
- (S)-2-Acetolactate + Thiamine diphosphate ⇌ Hydroxy ethyl Thiamin diphosphate + Pyruvate in the cytoplasm. 2-Acetolactate pyruvate-lyase (carboxylating) (EC 2.2.1.6), encoded by (unknown gene and FC27_RS04745) or FC27_RS08260. MetaNetX MNXR70454.
- 2-Oxobutanoate + Hydroxy ethyl Thiamin diphosphate ⇌ (S)-2-Aceto-2-hydroxybutanoate + Thiamine diphosphate in the cytoplasm. (S)-2-Aceto-2-hydroxybutanoate pyruvate-lyase (carboxylating) (EC 2.2.1.6), encoded by FC27_RS04745 and unknown gene. MetaNetX MNXR79679.
- H+ + Pyruvate + Thiamine diphosphate → CO2 + Hydroxy ethyl Thiamin diphosphate in the cytoplasm. pyruvatethiamin diphosphate acetaldehydetransferase (EC 2.2.1.6), encoded by (unknown gene and FC27_RS04745) or FC27_RS08260 or (FC27_RS02765 and FC27_RS02760). MetaNetX MNXR73600.
- S-Acetyldihydrolipoamide + Thiamine diphosphate → Hydroxy ethyl Thiamin diphosphate + lipoamide in the cytoplasm. Lipoamide synthase (EC 1.2.4.1), encoded by FC27_RS02760 and FC27_RS02765. MetaNetX MNXR79609.
- (S)-2-Acetolactate ⇌ 2-Oxo-3-hydroxyisovalerate in the cytoplasm. (S)-2-Acetolactate isomerase (EC 5.4.99.3, 1.1.1.86), encoded by FC27_RS04750. MetaNetX MNXR74397.
- (R)-2,3-Dihydroxy-3-methylbutanoate + NADP+ ⇌ 2-Oxo-3-hydroxyisovalerate + H+ + NADPH in the cytoplasm. ketol-acid reductoisomerase (2,3-dihydroxy-3-methylbutanoate) (EC 1.1.1.86), encoded by FC27_RS04750. MetaNetX MNXR74267.
- 2-methylacetoacetyl-CoA(4-) + CoA → Acetyl-CoA + Propanoyl-CoA in the cytoplasm. 2-Methylacetyl-CoA thiolase (EC 2.3.1.16), encoded by FC27_RS07250. MetaNetX MNXR342.
- CoA + NAD+ + Propanal → H+ + NADH + Propanoyl-CoA in the cytoplasm. methylmalonate-semialdehyde dehydrogenase (propanol) (EC 1.2.1.27), encoded by FC27_RS02115. MetaNetX MNXR3606.